Flp/Tad pili in Pontibrevibacter nitratireducens ALG8

Genome GCF_011290545.1 (Alphaproteobacteria); 9 of 12 orthologous groups present.

- CpaA, Flp/Tad pilus assembly peptidase CpaA/TadV (COG4960): G8E03_RS04270 (WP_166189032.1, 162 aa)
- CpaB, Flp/Tad pilus assembly protein CpaB/RcpC (COG3745): G8E03_RS04325 (WP_166189056.1, 283 aa)
- CpaC, Flp/Tad pilus assembly secretin CpaC/RcpA (COG4964): G8E03_RS04320 (WP_166189054.1, 463 aa)
- CpaE, Flp/Tad pilus assembly ATPase CpaE/TadZ, contains N-terminal REC/TadZ_N domain (COG4963): G8E03_RS04300 (WP_166189044.1, 404 aa)
- CpaF, Flp/Tad pilus assembly ATPase CpaF/TadA (COG4962): G8E03_RS04295 (WP_166189042.1, 495 aa), G8E03_RS15640 (WP_166194760.1, 328 aa), G8E03_RS16375 (WP_166195140.1, 328 aa)
- TadB, Flp/Tad pilus assembly platform protein TadB (COG4965): G8E03_RS04290 (WP_166189040.1, 320 aa)
- TadC, Flp/Tad pilus assembly platform protein TadC (COG2064): G8E03_RS04285 (WP_166189038.1, 336 aa)
- TadD, Flp/Tad pilus assembly pilotin TadD, contains TPR repeats (COG5010): G8E03_RS04275 (WP_166189034.1, 282 aa), G8E03_RS04280 (WP_205793256.1, 188 aa)
- TadE, Flp/Tad pilus assembly protein TadE/TadG (TadG includes C-terminal von Willebrand factor A (vWFA) domain) (COG4961): G8E03_RS04310 (WP_166189049.1, 202 aa)
Not found in this genome: Flp (COG3847), RcpB (COG6008), TadF (COG6007)
